Clusters of the STRING functional association network
Organism: Acinetobacter guillouiae

Mixed, incl. Prosthetic group metabolic process, and Thiamine metabolism: AS4_30350, AS4_43620, GCA_000829655_00651, AS4_11780, AS4_11770, moaA, AS4_11750, nasA, AS4_11720, nasD, AS4_11700, nasT, AS4_11680, AS4_21730, GCA_000829655_01159, GCA_000829655_01160, thiM, thiD, AS4_26110, AS4_26100, AS4_26090, thiG, thiS, AS4_26060, GCA_000829655_02539, orn, rsgA, AS4_38370, grx, AS4_38400, thiC, AS4_01950, thiL, rubA, AS4_33840, AS4_33890, AS4_14950, modB, modA, fdhD, AS4_14910, moaE, AS4_14890, mobA, moeA, moaCB, moaA-2, AS4_13550, AS4_13370, thiE, AS4_18700, AS4_08690, citN, AS4_08890, AS4_08900
Prosthetic group metabolic process, and Nitrate assimilation: AS4_30350, GCA_000829655_00651, AS4_11780, AS4_11770, moaA, AS4_11750, nasA, AS4_11720, nasD, AS4_11700, nasT, AS4_11680, AS4_21730, GCA_000829655_01159, GCA_000829655_01160, rubA, AS4_33840, AS4_33890, AS4_14950, modB, modA, fdhD, AS4_14910, moaE, AS4_14890, mobA, moeA, moaCB, moaA-2, AS4_13550
Prosthetic group metabolic process, and Molybdate ion transport: GCA_000829655_00651, AS4_11780, AS4_11770, moaA, AS4_11750, AS4_14950, modB, modA, fdhD, AS4_14910, moaE, AS4_14890, mobA, moeA, moaCB, moaA-2
Prosthetic group metabolic process: GCA_000829655_00651, AS4_11780, AS4_11770, moaA, AS4_11750, moaE, AS4_14890, mobA, moeA, moaCB, moaA-2
Prosthetic group metabolic process: GCA_000829655_00651, AS4_11780, AS4_11770, moaA, AS4_11750, moeA
Molybdenum cofactor biosynthesis, and MoaE protein: moaE, AS4_14890, mobA, moaCB, moaA-2
Molybdate ion transport, and Molybdopterin cofactor binding: AS4_14950, modB, modA, fdhD, AS4_14910
Mixed, incl. Nitrate assimilation, and Rubredoxin domain: AS4_30350, nasA, AS4_11720, nasD, AS4_11700, nasT, AS4_11680, AS4_21730, rubA, AS4_33840, AS4_33890, AS4_13550
Nitrate assimilation, and Nitronate monooxygenase: nasA, AS4_11720, nasD, AS4_11700, AS4_13550
Rubredoxin domain, and 3-phenylpropionate catabolic process: AS4_30350, AS4_21730, rubA, AS4_33840, AS4_33890
Mixed, incl. Thiamine metabolism, and Sulfur relay system: AS4_43620, thiM, thiD, AS4_26110, AS4_26100, AS4_26090, thiG, thiS, AS4_26060, GCA_000829655_02539, orn, rsgA, AS4_38370, grx, AS4_38400, thiC, AS4_01950, thiL, AS4_13370, thiE, AS4_18700, AS4_08690, citN, AS4_08890, AS4_08900
Thiamine metabolism, and Sulfur relay system: thiM, thiD, thiG, thiS, GCA_000829655_02539, orn, rsgA, AS4_38370, grx, AS4_38400, thiC, AS4_01950, thiL, AS4_13370, thiE, AS4_18700, AS4_08690
Thiamine metabolic process, and ThiF family: thiM, thiD, thiS, thiC, AS4_01950, AS4_13370, thiE, AS4_18700
RNA polymerase: rpoC, rpoB, rpoA, rpoZ, rpoD
Mixed, incl. Glutaredoxin, and PurM-like, N-terminal domain: orn, rsgA, AS4_38370, grx, thiL
Bacterial OB-fold, and Signal: AS4_43620, AS4_26110, AS4_26100, AS4_26090, AS4_26060
Mixed, incl. Oxidoreductase activity, acting on a sulfur group of donors, and Deglycase PfpI: GCA_000829655_00210, trxB, AS4_43570, AS4_23980, AS4_23990, AS4_24000, AS4_24010, dsbG, AS4_31750, AS4_36850, AS4_36540, AS4_36530, AS4_36510, AS4_21440, AS4_27100, AS4_27070, AS4_27060, AS4_26330, AS4_26320, AS4_26310, AS4_26300, ahpC, AS4_32990, AS4_33000, AS4_05010, trxC, AS4_04990, AS4_04980, msrA, katA, AS4_04220, AS4_04210, kynU, AS4_15140, ahpF, ahpC-2, AS4_18530, msrB, AS4_19370, AS4_19380, AS4_19390, rsuA, AS4_19410, trxA
Mixed, incl. Oxidoreductase activity, acting on a sulfur group of donors, and Peroxidase activity: GCA_000829655_00210, trxB, AS4_23980, AS4_23990, AS4_24000, AS4_24010, dsbG, AS4_31750, AS4_36530, AS4_36510, ahpC, AS4_05010, trxC, AS4_04990, AS4_04980, msrA, katA, AS4_04220, AS4_04210, kynU, AS4_15140, ahpF, ahpC-2, msrB, AS4_19370, AS4_19380, AS4_19390, rsuA, AS4_19410, trxA
Mixed, incl. Oxidoreductase activity, acting on a sulfur group of donors, and Peroxidase activity: GCA_000829655_00210, trxB, AS4_23980, AS4_23990, AS4_24000, AS4_24010, dsbG, AS4_36530, AS4_36510, ahpC, AS4_05010, trxC, AS4_04990, AS4_04980, msrA, katA, AS4_04220, AS4_04210, kynU, AS4_15140, ahpF, ahpC-2, msrB, trxA
Oxidoreductase activity, acting on a sulfur group of donors, and C-terminal domain of 1-Cys peroxiredoxin: GCA_000829655_00210, trxB, AS4_23980, AS4_23990, AS4_24000, AS4_24010, dsbG, AS4_36530, AS4_36510, ahpC, msrA, ahpF, ahpC-2, msrB, trxA
Alkylhydroperoxide reductase activity, and Pyridine nucleotide-disulphide oxidoreductase, class-II, active site: GCA_000829655_00210, trxB, ahpC, ahpF, ahpC-2, trxA
Oxidoreductase activity, acting on a sulfur group of donors, disulfide as acceptor, and Cytochrome complex assembly: AS4_24000, AS4_24010, dsbG, msrA, msrB
Mixed, incl. Quinolinate biosynthetic process, and Response to amino acid: katA, AS4_04220, AS4_04210, kynU, AS4_15140
Mixed, incl. Pseudouridine synthase, RsuA/RluB/E/F, and Transcription regulator Rrf2: AS4_19370, AS4_19380, AS4_19390, rsuA, AS4_19410
Mixed, incl. Deglycase PfpI, and Electron transporter, transferring electrons within the cyclic electron transport pathway of photosynthesis activity: AS4_43570, AS4_36850, AS4_36540, AS4_21440, AS4_27100, AS4_27070, AS4_27060, AS4_26330, AS4_26320, AS4_26310, AS4_26300, AS4_32990, AS4_33000, AS4_18530
Mixed, incl. Deglycase PfpI, and BON domain: AS4_43570, AS4_36850, AS4_36540, AS4_32990, AS4_33000, AS4_18530
Electron transporter, transferring electrons within the cyclic electron transport pathway of photosynthesis activity, and Disaccharide transport: AS4_21440, AS4_26330, AS4_26320, AS4_26310, AS4_26300
Mixed, incl. Queuosine metabolic process, and ATP-binding cassette (ABC) transporter complex: queE, queC, AS4_31630, AS4_31640, bcp, AS4_29470, AS4_19690, queG, AS4_25870, AS4_25860, AS4_25770, AS4_25760, AS4_12650, AS4_12640, queF, AS4_12620, mltB, rlpA, AS4_12570, AS4_12560, AS4_12540, AS4_17980, AS4_17990, rnhB, tgt, queA
Mixed, incl. Queuosine metabolic process, and Redoxin: queE, queC, AS4_31630, AS4_31640, bcp, AS4_19690, queG, AS4_25870, AS4_25860, AS4_12650, AS4_12640, queF, AS4_12620, mltB, rlpA, AS4_12570, AS4_12560, AS4_12540, tgt, queA
Queuosine metabolic process, and Redoxin: queE, queC, AS4_31630, AS4_31640, bcp, AS4_19690, queG, AS4_25870, AS4_25860, queF, tgt, queA
Queuosine metabolic process: queE, queC, AS4_19690, queF, tgt, queA
ATP synthesis: atpC, atpB, atpG, atpA, atpD, atpF, atpH, atpB-2
Mixed, incl. Transglycosylase SLT domain, and Lytic endotransglycosylase activity: mltB, rlpA, AS4_12570, AS4_12560, AS4_12540
Mixed, incl. YceI-like domain, and Epoxyqueuosine reductase activity: AS4_29470, AS4_25770, AS4_25760, AS4_17980, AS4_17990, rnhB
Mixed, incl. GlnD PII-uridylyltransferase, and Valine transport: AS4_41100, AS4_41120, nrdR, AS4_41150, glnK, AS4_41170, AS4_41180, AS4_41200, glnD, AS4_19030, AS4_19050, AS4_19060, AS4_19070, glnE
Mixed, incl. DedA family, and ATP cone domain: AS4_41100, AS4_41120, nrdR, AS4_41150, glnK
GlnD PII-uridylyltransferase, and Valine transport: glnD, AS4_19030, AS4_19050, AS4_19060, AS4_19070, glnE
Mixed, incl. Polysaccharide biosynthetic process, and Racemase and epimerase activity, acting on carbohydrates and derivatives: AS4_32410, AS4_32420, galE, AS4_42420, galU, GCA_000829655_02018, GCA_000829655_02019, GCA_000829655_02020, GCA_000829655_02021, GCA_000829655_02022, GCA_000829655_02023, GCA_000829655_02024, GCA_000829655_02025, GCA_000829655_02026, GCA_000829655_02027, GCA_000829655_02028, GCA_000829655_02029, GCA_000829655_02030, rmlB, wza, ptp, ptk, fkpA, fklB, galE-2, AS4_27240, AS4_27230, GCA_000829655_04208, GCA_000829655_04209, GCA_000829655_04210, GCA_000829655_04211, AS4_06670, ugd, AS4_09430, AS4_09440, AS4_09450, AS4_09460, AS4_09470, AS4_09480, AS4_09490
Mixed, incl. Polysaccharide biosynthetic process, and Racemase and epimerase activity, acting on carbohydrates and derivatives: AS4_32410, AS4_32420, galE, AS4_42420, galU, GCA_000829655_02018, GCA_000829655_02019, GCA_000829655_02020, GCA_000829655_02021, GCA_000829655_02022, GCA_000829655_02023, GCA_000829655_02024, GCA_000829655_02025, GCA_000829655_02026, GCA_000829655_02027, GCA_000829655_02028, GCA_000829655_02029, GCA_000829655_02030, rmlB, wza, ptp, ptk, fkpA, fklB, galE-2, AS4_27240, AS4_27230, GCA_000829655_04208, GCA_000829655_04209, GCA_000829655_04210, GCA_000829655_04211, AS4_06670, ugd
Polysaccharide biosynthetic process, and Racemase and epimerase activity, acting on carbohydrates and derivatives: galE, AS4_42420, galU, GCA_000829655_02018, GCA_000829655_02019, GCA_000829655_02020, GCA_000829655_02021, GCA_000829655_02022, GCA_000829655_02023, GCA_000829655_02024, GCA_000829655_02025, GCA_000829655_02026, GCA_000829655_02027, GCA_000829655_02028, GCA_000829655_02029, GCA_000829655_02030, rmlB, wza, ptp, ptk, fkpA, fklB, galE-2, AS4_06670, ugd
